Bacterial secretion system - Arcanobacterium wilhelmae
KEGG pathway awl03070
Organism: Arcanobacterium wilhelmae (Prokaryotes > Bacteria > Actinomycetota > Arcanobacterium)
Derived from the reference map by orthology, which does not show that the pathway is active here.
Class: Environmental Information Processing > Membrane transport

Genes
* secD (P8A24_04915): protein translocase subunit SecD [K03072]
* secF (P8A24_04910): protein translocase subunit SecF [K03074]
* secE (P8A24_02300): preprotein translocase subunit SecE [K03073]
* secG (P8A24_04575): preprotein translocase subunit SecG [K03075]
* secY (P8A24_02475): preprotein translocase subunit SecY [K03076]
* yajC (P8A24_04920): preprotein translocase subunit YajC [K03210]
* yidC (P8A24_08855): membrane protein insertase YidC [K03217]
* secA (P8A24_07125): preprotein translocase subunit SecA [K03070; EC 7.4.2.8]
* ftsY (P8A24_06075): signal recognition particle-docking protein FtsY [K03110]
* ffh (P8A24_06070): signal recognition particle protein [K03106; EC 3.6.5.4]
